A KEGG organism pathway
Organism: Curtobacterium citreum (Prokaryotes > Bacteria > Actinomycetota > Curtobacterium)
Genes are placed on KEGG's reference pathway by orthology. The organism may not use every step.

[Reactions]
- 1-Acyl-sn-glycerol 3-phosphate => Phosphatidate. Phosphatidate + CoA <=> 1-Acyl-sn-glycerol 3-phosphate + Acyl-CoA (R02241, EC 2.3.1.51). Catalysed by 1-acyl-sn-glycerol-3-phosphate acyltransferase: QPK07_03170, QPK07_06570.
- sn-Glycerol 3-phosphate => Glycerol. sn-Glycerol 3-phosphate + H2O <=> Glycerol + Orthophosphate (R00841, EC 3.1.3.21). Catalysed by glycerol-1-phosphatase: QPK07_14225.
- Glycerol => sn-Glycerol 3-phosphate. ATP + Glycerol <=> ADP + sn-Glycerol 3-phosphate (R00847, EC 2.7.1.30). Catalysed by glycerol kinase: glpK (QPK07_08465).
- Digalactosyl-diacylglycerol => 1,2-Diacyl-3-beta-D-galactosyl-sn-glycerol. Digalactosyl-diacylglycerol + H2O <=> 1,2-Diacyl-3-beta-D-galactosyl-sn-glycerol + D-Galactose (R04470, EC 3.2.1.22). Catalysed by alpha-galactosidase: QPK07_06020, QPK07_06055, QPK07_12115.
- Glycerone => Glycerone phosphate. Phosphoenolpyruvate + Glycerone <=> Pyruvate + Glycerone phosphate (R01012, EC 2.7.1.121). Catalysed by phosphoenolpyruvate---glycerone phosphotransferase subunit DhaK: dhaK (QPK07_08475), dhaK (QPK07_13285); phosphoenolpyruvate---glycerone phosphotransferase subunit DhaL: dhaL (QPK07_08480), dhaL (QPK07_13290); phosphoenolpyruvate---glycerone phosphotransferase subunit DhaM: dhaM (QPK07_08485).
- D-Glycerate => 2-Phospho-D-glycerate. D-Glycerate + ATP <=> 2-Phospho-D-glycerate + ADP (R08572, EC 2.7.1.165). Catalysed by glycerate 2-kinase: QPK07_02040.

Name of this pathway: Glycerolipid metabolism - Curtobacterium citreum
KEGG pathway ccit00561
Class: Metabolism > Lipid metabolism
